LPS lipid A biosynthesis in Pseudoalteromonas denitrificans DSM 6059

Class: Bacterial outer membrane biogenesis. Proteins placed by automatic annotation (unreviewed entries).

Member: glucosamine-1-phosphate N-acetyltransferase (EC 2.3.1.157); UDP-N-acetylglucosamine diphosphorylase (EC 2.7.7.23). Genes: glmU (SAMN02745724_01770, A0A1I1JIV1)
  alpha-D-glucosamine 1-phosphate + acetyl-CoA = N-acetyl-alpha-D-glucosamine 1-phosphate + CoA + H(+) [RHEA:13725]
  N-acetyl-alpha-D-glucosamine 1-phosphate + UTP + H(+) = UDP-N-acetyl-alpha-D-glucosamine + diphosphate [RHEA:13509]
Member: UDP-3-O-(3-hydroxymyristoyl)glucosamine N-acyltransferase (EC 2.3.1.191). Genes: lpxD (SAMN02745724_01126, A0A1I1HHE2)
  a UDP-3-O-[(3R)-3-hydroxyacyl]-alpha-D-glucosamine + a (3R)-hydroxyacyl-[ACP] = a UDP-2-N,3-O-bis[(3R)-3-hydroxyacyl]-alpha-D-glucosamine + holo-[ACP] + H(+) [RHEA:53836]
Member: lipid-A-disaccharide synthase (EC 2.4.1.182). Genes: lpxB (SAMN02745724_01122, A0A1I1HFJ9)
  a lipid X + a UDP-2-N,3-O-bis[(3R)-3-hydroxyacyl]-alpha-D-glucosamine = a lipid A disaccharide + UDP + H(+) [RHEA:67828]
